Organism: Bifidobacterium commune. Proteins placed by automatic annotation (unreviewed entries).

Sub-pathway: FAD from FMN
Step 1 of 1: FAD synthase (EC 2.7.7.2); riboflavin kinase (EC 2.7.1.26). Genes: GA0061077_0793 (A0A1C4H428)
  FMN + ATP + H(+) = FAD + diphosphate [RHEA:17237]
  riboflavin + ATP = FMN + ADP + H(+) [RHEA:14357]

Pathway: FAD biosynthesis (cofactor biosynthesis) in Bifidobacterium commune.
